Carbohydrates and related molecules in Curvibacter lanceolatus ATCC 14669
Subsystem of EMBL GEMs Curvibacter lanceolatus ATCC 14669, a genome-scale metabolic model of Curvibacter lanceolatus ATCC 14669. It holds 10 reactions and 6 genes.
The model file names no subsystems; reactions are grouped by the subsystem or pathway that their identifiers have in BiGG, VMH, KEGG or MetaCyc, so a group may be only a fragment of its pathway.

- H2O + NAD+ + Propanal → 2 H+ + NADH + Propionate (n-C3:0) in the cytosol. Aldehyde dehydrogenase  propanal  NAD, encoded by WP_019576593.1.
- H2O + NAD+ + Aminoacetaldehyde → Glycine + H+ + NADH in the cytosol. Aldehyde dehydrogenase  aminoacetaldehyde  NAD, encoded by WP_019576593.1.
- H2O + NAD+ + Hexanal → 2 H+ + Hexanoate (n-C6:0) + NADH in the cytosol. Aldehyde dehydrogenase  hexanal  NAD (EC 1.2.1.3, 1.2.1.36, 1.2.1.48), encoded by WP_019576593.1.
- H2O + Formamide → Formate + Ammonium in the cytosol. FORAMD (EC 3.5.1.49), encoded by WP_019575187.1.
- D Galactarate → H2O + 5 Dehydro 4 deoxy D glucarate in the cytosol. Galactarate dehydratase (EC 4.2.1.42), encoded by WP_019572385.1.
- 5 Dehydro 4 deoxy D glucarate → Pyruvate + 2 Hydroxy 3 oxopropanoate in the cytosol. 5 dehydro 4 deoxyglucarate aldolase (EC 4.1.2.20), no gene assigned.
- (R)-Glycerate + NAD+ ⇌ H+ + NADH + 2 Hydroxy 3 oxopropanoate in the cytosol. 2 hydroxy 3 oxopropionate reductase  NAD (EC 1.1.1, 1.1.1.60), encoded by WP_019575763.1.
- D-Glucarate → H2O + 5 Dehydro 4 deoxy D glucarate in the cytosol. Glucarate dehydratase (EC 4.2.1.40), encoded by WP_019572925.1.
- ATP + 2-Inosose → ADP + Dihydroxyacetone phosphate + 2 H+ + Malonate semialdehyde in the cytosol. Inositol catabolic reactions  lumped, no gene assigned.
- H+ + L-tartrate → CO2 + (R)-Glycerate in the cytosol. Tartrate decarboxylase (EC 4.1.1.73), encoded by WP_019578017.1.

Genes: WP_019576593.1, WP_019575187.1, WP_019572385.1, WP_019572925.1, WP_019575763.1, WP_019578017.1